Pathway: Cyanoamino acid metabolism - Phenylobacterium parvum
KEGG pathway phb00460
Organism: Phenylobacterium parvum (Prokaryotes > Bacteria > Alphaproteobacteria > Phenylobacterium)
The steps and any description are KEGG's general ones. This genome's genes are matched to them by orthology.
Only part of this genome's gene assignments is listed here.
Class: Metabolism > Metabolism of other amino acids

[Reactions]
3-Cyano-L-alanine => gamma-Glutamyl-beta-cyanoalanine. 3-Cyano-L-alanine + L-Glutamate <=> gamma-Glutamyl-beta-cyanoalanine + H2O (R03970, EC 2.3.2.2). Catalysed by gamma-glutamyltranspeptidase / glutathione hydrolase: ggt (HYN04_04900), ggt (HYN04_10470), ggt (HYN04_12035).
3-Aminopropiononitrile => gamma-Glutamyl-beta-aminopropiononitrile. 3-Aminopropiononitrile + L-Glutamate <=> gamma-Glutamyl-beta-aminopropiononitrile + H2O (R03971, EC 2.3.2.2). Catalysed by gamma-glutamyltranspeptidase / glutathione hydrolase: ggt.
Glycine <=> L-Serine. 5,10-Methylenetetrahydrofolate + Glycine + H2O <=> Tetrahydrofolate + L-Serine (R00945, EC 2.1.2.1). Catalysed by glycine hydroxymethyltransferase: glyA (HYN04_06225).
